Arginine and proline metabolism in unclassified Parabacteroides (metagenomic species pangenome msp_0443)
Subsystem of Gut microbiome atlas model msp_0443, a genome-scale metabolic model of unclassified Parabacteroides (metagenomic species pangenome msp_0443). It holds 25 reactions.
The model file names no subsystems; reactions are grouped by the subsystem or pathway that their identifiers have in BiGG, VMH, KEGG or MetaCyc, so a group may be only a fragment of its pathway.

reaction | equation | compartment | EC | gene rule | PMID
L-Arginine amidinohydrolase | H2O + L-Arginine → Ornithine + Urea | cytosol | 3.5.3.1 | - | -
L-Ornithine:2-oxo-acid aminotransferase | 2-Oxoglutarate + Ornithine ⇌ L-Glutamate + L-Glutamate5-semialdehyde | cytosol | 2.6.1.13 | - | -
ATP:L-glutamate 5-phosphotransferase | ATP + L-Glutamate + H+ ⇌ ADP + L-Glutamyl 5-phosphate | cytosol | 2.7.2.11 | - | -
L-Glutamate-5-semialdehyde:NADP+ 5-oxidoreductase (phosphorylationg) | NADP + Phosphate + L-Glutamate5-semialdehyde ⇌ NADPH + L-Glutamyl 5-phosphate | cytosol | 1.2.1.41 | - | -
N2-Acetyl-L-ornithine:2-oxoglutarate aminotransferase | 2-Oxoglutarate + N-Acetylornithine ⇌ L-Glutamate + 2-Acetamido-5-oxopentanoate | cytosol | 2.6.1.11 | - | -
N-Acetyl-L-glutamate-5-semialdehyde:NADP+ 5-oxidoreductase | NADP + Phosphate + 2-Acetamido-5-oxopentanoate ⇌ NADPH + n-acetylglutamyl-phosphate | cytosol | 1.2.1.38 | - | -
ATP:N-acetyl-L-glutamate 5-phosphotransferase | ATP + H+ + N-Acetyl-L-glutamate ⇌ ADP + n-acetylglutamyl-phosphate | cytosol | 2.7.2.8 | - | -
L-Glutamate 5-semialdehyde:NAD+ oxidoreductase | H2O + NAD + L-Glutamate5-semialdehyde → NADH + L-Glutamate + 2 H+ | cytosol | 1.5.1.12 | - | -
L-Arginine carboxy-lyase | L-Arginine + H+ → CO2 + Agmatine | cytosol | 4.1.1.19 | - | -
Agmatine iminohydrolase | H2O + Agmatine → NH3 + N-Carbamoylputrescine | cytosol | 3.5.3.12 | - | -
N-Carbamoylputrescine amidohydrolase | H2O + 2 H+ + N-Carbamoylputrescine → CO2 + NH3 + Putrescine | cytosol | 3.5.1.53 | - | -
Acetyl-CoA:alkane-alpha,omega-diamine N-acetyltransferase | Acetyl-CoA + Putrescine → CoA + H+ + N-Acetylputrescine | cytosol | 2.3.1.57 | - | -
N2-Acetyl-L-ornithine amidohydrolase | H2O + N-Acetylornithine → Acetate + Ornithine | cytosol | 3.5.1.14, 3.5.1.16 | - | -
L-Proline:NAD+ 5-oxidoreductase | NAD + L-Proline ⇌ NADH + H+ + 1-Pyrroline-5-carboxylate | cytosol | 1.5.1.2 | - | -
L-Proline:NADP+ 5-oxidoreductase | NADP + L-Proline ⇌ NADPH + H+ + 1-Pyrroline-5-carboxylate | cytosol | 1.5.1.2 | - | -
Creatinine iminohydrolase | H2O + H+ + Creatinine → NH3 + N-Methylhydantoin | cytosol | 3.5.4.21 | - | -
trans-4-Hydroxy-L-proline:NAD+ 5-oxidoreductase | NAD + trans-4-Hydroxy-L-proline ⇌ NADH + H+ + 3-Hydroxy-L-1-pyrroline-5-carboxylate | cytosol | 1.5.1.2, 1.5.1.12 | - | -
trans-4-Hydroxy-L-proline:NADP+ 5-oxidoreductase | NADP + trans-4-Hydroxy-L-proline ⇌ NADPH + H+ + 3-Hydroxy-L-1-pyrroline-5-carboxylate | cytosol | 1.5.1.2, 1.5.1.12 | - | -
L-erythro-4-Hydroxyglutamate:NAD+ oxidoreductase | H2O + NAD + L-4-Hydroxyglutamatesemialdehyde → NADH + 2 H+ + 4-Hydroxy-L-glutamate | cytosol | 1.5.1.12, 1.5.99.8 | - | -
L-1-Pyrroline-3-hydroxy-5-carboxylate:NAD+ oxidoreductase | NADH + H+ + 4-Hydroxy-L-glutamate → 2 H2O + NAD + 3-Hydroxy-L-1-pyrroline-5-carboxylate | cytosol | 1.5.1.12 | - | -
L-1-Pyrroline-3-hydroxy-5-carboxylate:NADP+ oxidoreductase | NADPH + H+ + 4-Hydroxy-L-glutamate → 2 H2O + NADP + 3-Hydroxy-L-1-pyrroline-5-carboxylate | cytosol | 1.5.1.12 | - | -
D-Aspartate:2-oxoglutarate aminotransferase | D-Aspartate + 4-Hydroxy-2-oxoglutarate ⇌ Oxaloacetate + 4-Hydroxy-L-glutamate | cytosol | 2.6.1.21 | - | -
carbamoyl-phosphate:N2-succinyl-L-ornithine carbamoyltransferase | Carbamoylphosphate + N2-Succinyl-L-ornithine ⇌ Phosphate + N-Succinyl-L-citrulline | cytosol | 2.1.3.11 | - | -
L-Histidine:4-aminobutanoate ligase (AMP-forming) | ATP + L-Histidine + GABA → PPi + AMP + Homocarnosine | cytosol | 6.3.2.11 | - | -
alpha-Aminobutyryl histidine hydrolase | H2O + Homocarnosine ⇌ L-Histidine + GABA | cytosol | 3.4.13.3 | - | -